Organism: Halalkalicoccus jeotgali B3. Proteins placed by automatic annotation (unreviewed entries).

Member: trehalose-phosphatase (EC 3.1.3.12). Genes: C497_10898 (L9VJT9)
  alpha,alpha-trehalose 6-phosphate + H2O = alpha,alpha-trehalose + phosphate [RHEA:23420]

Pathway: trehalose biosynthesis (glycan biosynthesis) in Halalkalicoccus jeotgali B3.
